DTTP biosynthesis in Arenicella xantha

Class: Pyrimidine metabolism. Proteins placed by automatic annotation (unreviewed entries).

Member: thymidylate synthase (EC 2.1.1.45). Genes: thyA (DFR28_101874, A0A395JV99)
  dUMP + (6R)-5,10-methylene-5,6,7,8-tetrahydrofolate = 7,8-dihydrofolate + dTMP [RHEA:12104]
